Pathway: Carbon fixation in photosynthetic organisms - Luteibacter aegosomatissinici
KEGG pathway laeo00710
Organism: Luteibacter aegosomatissinici (Prokaryotes > Bacteria > other Gammaproteobacteria > Luteibacter)
Derived from the reference map by orthology, which does not show that the pathway is active here.
Only part of this genome's gene assignments is listed here.
Class: Metabolism > Energy metabolism

Reductive pentose phosphate cycle (Calvin cycle) (module M00165, partly present):
1) CO2 + D-Ribulose 1,5-bisphosphate => 3-Phospho-D-glycerate. Reaction R00024.
2) 3-Phospho-D-glycerate => 3-Phospho-D-glyceroyl phosphate. ATP + 3-Phospho-D-glycerate <=> ADP + 3-Phospho-D-glyceroyl phosphate (R01512, EC 2.7.2.3). Catalysed by phosphoglycerate kinase: L2Y97_04230.
3) 3-Phospho-D-glyceroyl phosphate => D-Glyceraldehyde 3-phosphate. D-Glyceraldehyde 3-phosphate + Orthophosphate + NAD+ <=> 3-Phospho-D-glyceroyl phosphate + NADH + H+ (R01061, EC 1.2.1.12). Catalysed by glyceraldehyde 3-phosphate dehydrogenase (phosphorylating): gap (L2Y97_04165).
4) D-Glyceraldehyde 3-phosphate <=> Glycerone phosphate (R01015, EC 5.3.1.1). Catalysed by triosephosphate isomerase (TIM): tpiA (L2Y97_08865).
5) D-Glyceraldehyde 3-phosphate + Glycerone phosphate => D-Fructose 1,6-bisphosphate. Reaction R01068.
6) D-Fructose 1,6-bisphosphate => D-Fructose 6-phosphate. D-Fructose 1,6-bisphosphate + H2O <=> D-Fructose 6-phosphate + Orthophosphate (R00762, EC 3.1.3.11). Catalysed by fructose-1,6-bisphosphatase I: L2Y97_00595.
7) D-Fructose 6-phosphate + D-Glyceraldehyde 3-phosphate <=> D-Erythrose 4-phosphate + D-Xylulose 5-phosphate (R01067, EC 2.2.1.1). Catalysed by transketolase: tkt (L2Y97_04210).
8) D-Erythrose 4-phosphate + Glycerone phosphate => Sedoheptulose 1,7-bisphosphate. Reaction R01829.
9) From the product of step 7: D-Erythrose 4-phosphate + D-Fructose 6-phosphate => Sedoheptulose 7-phosphate + D-Glyceraldehyde 3-phosphate. Sedoheptulose 7-phosphate + D-Glyceraldehyde 3-phosphate <=> D-Erythrose 4-phosphate + D-Fructose 6-phosphate (R08575, EC 2.2.1.2). Catalysed by transaldolase: tal (L2Y97_01990).
10) From the product of step 8: Sedoheptulose 1,7-bisphosphate => Sedoheptulose 7-phosphate. Reaction R01845.
11) Sedoheptulose 7-phosphate + D-Glyceraldehyde 3-phosphate <=> D-Ribose 5-phosphate + D-Xylulose 5-phosphate (R01641, EC 2.2.1.1). Catalysed by transketolase: tkt.
12) D-Ribose 5-phosphate <=> D-Ribulose 5-phosphate (R01056, EC 5.3.1.6). Catalysed by ribose 5-phosphate isomerase A: rpiA (L2Y97_19765).
13) From the product of step 11: D-Xylulose 5-phosphate => D-Ribulose 5-phosphate. D-Ribulose 5-phosphate <=> D-Xylulose 5-phosphate (R01529, EC 5.1.3.1). Catalysed by ribulose-phosphate 3-epimerase: rpe (L2Y97_19130).
14) D-Ribulose 5-phosphate => D-Ribulose 1,5-bisphosphate. Reaction R01523.

Further reactions:
  Phosphoenolpyruvate => Oxaloacetate. Orthophosphate + Oxaloacetate <=> H2O + Phosphoenolpyruvate + CO2 (R00345, EC 4.1.1.31). Catalysed by phosphoenolpyruvate carboxylase: ppc (L2Y97_03215).
